Pathway: Butanoate metabolism - Marinilongibacter aquaticus
KEGG pathway maqa00650
Organism: Marinilongibacter aquaticus (Prokaryotes > Bacteria > Bacteroidota > Marinilongibacter)
The steps and any description are KEGG's general ones. This genome's genes are matched to them by orthology.
Only part of this genome's gene assignments is listed here.
Class: Metabolism > Carbohydrate metabolism

Reactions:
  Acetyl-CoA <=> Acetoacetyl-CoA. 2 Acetyl-CoA <=> CoA + Acetoacetyl-CoA (R00238, EC 2.3.1.9). Catalysed by acetyl-CoA C-acetyltransferase: LAG90_07940.
  Succinate <=> Fumarate. Quinone + Succinate <=> Hydroquinone + Fumarate (R02164, EC 1.3.5.1). Catalysed by succinate dehydrogenase flavoprotein subunit: LAG90_13395; succinate dehydrogenase iron-sulfur subunit: LAG90_13390.
  Pyruvate => (S)-2-Acetolactate. (S)-2-Acetolactate + CO2 <=> 2 Pyruvate (R00226, EC 2.2.1.6). Catalysed by acetolactate synthase I/II/III large subunit: ilvB (LAG90_12795); acetolactate synthase I/III small subunit: ilvN (LAG90_12800).
